Transport, periplasmatic in Escherichia sp 4 1 40B (part 5 of 6)
Subsystem of AGORA2 Escherichia sp 4 1 40B, a genome-scale metabolic model of Escherichia sp 4 1 40B, version 2.01. It holds 1088 reactions.

- Menaquinone 8 [extracellular space] ⇌ Menaquinone 8 [periplasm]. Menaquinone 8 diffusion extracellular to periplasm, no gene assigned.
- Mn2+ [extracellular space] ⇌ Mn2+ [periplasm]. Mn2+ diffusion extracellular to periplasm, no gene assigned.
- H+ [periplasm] + Mn2+ [periplasm] → H+ [cytosol] + Mn2+ [cytosol]. manganese transport in via proton symport, periplasmatic, no gene assigned.
- D-Mannitol [extracellular space] ⇌ D-Mannitol [periplasm]. D-Mannitol diffusion extracellular to periplasm, no gene assigned.
- D-Mannitol [periplasm] + Phosphoenolpyruvate [cytosol] → D-Mannitol 1-phosphate [cytosol] + Pyruvate [cytosol]. mannitol transport via PEP:Pyr PTS, periplasmatic, no gene assigned.
- 3-(n-Morpholino)Propanesulfonic Acid [extracellular space] ⇌ 3-(n-Morpholino)Propanesulfonic Acid [periplasm]. 3-(n-Morpholino)Propanesulfonic Acid diffusion extracellular to periplasm, no gene assigned.
- ATP [cytosol] + H2O [cytosol] + 3-(n-Morpholino)Propanesulfonic Acid [periplasm] → ADP [cytosol] + H+ [cytosol] + 3-(n-Morpholino)Propanesulfonic Acid [cytosol] + phosphate [cytosol]. MOPS transport via ABC system, periplasmatic, no gene assigned.
- Morphine 3-Glucuronide [extracellular space] ⇌ Morphine 3-Glucuronide [periplasm]. Morphine 3-Glucuronide diffusion extracellular to periplasm, no gene assigned.
- H+ [periplasm] + Morphine 3-Glucuronide [periplasm] → H+ [cytosol] + Morphine 3-Glucuronide [cytosol]. Glucuronate transport in via proton symport Morphine 3-Glucuronide, periplasmatic, no gene assigned.
- Morphine 6-Glucuronide [extracellular space] ⇌ Morphine 6-Glucuronide [periplasm]. Morphine 6-Glucuronide diffusion extracellular to periplasm, no gene assigned.
- H+ [periplasm] + Morphine 6-Glucuronide [periplasm] → H+ [cytosol] + Morphine 6-Glucuronide [cytosol]. Glucuronate transport in via proton symport Morphine 6-Glucuronide, periplasmatic, no gene assigned.
- Morphine [cytosol] → Morphine [periplasm]. beta-glucuronidase reaction product export Morphine, periplasmatic, no gene assigned.
- Morphine [extracellular space] ⇌ Morphine [periplasm]. Morphine diffusion extracellular to periplasm, no gene assigned.
- methanesulfonate [extracellular space] ⇌ methanesulfonate [periplasm]. methanesulfonate diffusion extracellular to periplasm, no gene assigned.
- ATP [cytosol] + H2O [cytosol] + methanesulfonate [periplasm] → ADP [cytosol] + H+ [cytosol] + methanesulfonate [cytosol] + phosphate [cytosol]. methanesulfonate transport via ABC system (periplasm), periplasmatic, no gene assigned.
- Metronidazole Beta-D-Glucuronide [extracellular space] ⇌ Metronidazole Beta-D-Glucuronide [periplasm]. Metronidazole Beta-D-Glucuronide diffusion extracellular to periplasm, no gene assigned.
- H+ [periplasm] + Metronidazole Beta-D-Glucuronide [periplasm] → H+ [cytosol] + Metronidazole Beta-D-Glucuronide [cytosol]. Glucuronate transport in via proton symport Metronidazole Beta-D-Glucuronide, periplasmatic, no gene assigned.
- Metronidazole [cytosol] → Metronidazole [periplasm]. beta-glucuronidase reaction product export Metronidazole, periplasmatic, no gene assigned.
- Metronidazole [extracellular space] ⇌ Metronidazole [periplasm]. Metronidazole diffusion extracellular to periplasm, no gene assigned.
- Sodium [extracellular space] ⇌ Sodium [periplasm]. Sodium diffusion extracellular to periplasm, no gene assigned.
- H+ [periplasm] + Sodium [cytosol] → H+ [cytosol] + Sodium [periplasm]. sodium transport out via proton antiport, periplasmatic, no gene assigned.
- Nitrosochloramphenicol [extracellular space] ⇌ Nitrosochloramphenicol [periplasm]. Nitrosochloramphenicol diffusion extracellular to periplasm, no gene assigned.
- Ammonium [periplasm] ⇌ Ammonium [cytosol]. Transport of Ammonium ion, periplasmatic, no gene assigned.
- Ammonium [extracellular space] ⇌ Ammonium [periplasm]. Ammonium diffusion extracellular to periplasm, no gene assigned.
- NMN [extracellular space] ⇌ NMN [periplasm]. NMN diffusion extracellular to periplasm, no gene assigned.
- NMN [periplasm] → NMN [cytosol]. NMN permease, periplasmatic, no gene assigned.
- Nitrite [extracellular space] ⇌ Nitrite [periplasm]. Nitrite diffusion extracellular to periplasm, no gene assigned.
- H+ [periplasm] + Nitrite [periplasm] → H+ [cytosol] + Nitrite [cytosol]. nitrite transport in via proton symport, irreversible, periplasmatic, no gene assigned.
- Nitrite [cytosol] + Nitrate [periplasm] → Nitrite [periplasm] + Nitrate [cytosol]. nitrate transport in via nitrite antiport, periplasmatic, no gene assigned.
- Nitrate [extracellular space] ⇌ Nitrate [periplasm]. Nitrate diffusion extracellular to periplasm, no gene assigned.
- H+ [periplasm] + Nitrate [periplasm] → H+ [cytosol] + Nitrate [cytosol]. nitrate transport in via proton symport, periplasmatic, no gene assigned.
- Nisoldipine (M5) Glucuronide [extracellular space] ⇌ Nisoldipine (M5) Glucuronide [periplasm]. Nisoldipine (M5) Glucuronide diffusion extracellular to periplasm, no gene assigned.
- H+ [periplasm] + Nisoldipine (M5) Glucuronide [periplasm] → H+ [cytosol] + Nisoldipine (M5) Glucuronide [cytosol]. Glucuronate transport in via proton symport Nisoldipine (M5) Glucuronide, periplasmatic, no gene assigned.
- Nisoldipine (M5) [cytosol] → Nisoldipine (M5) [periplasm]. beta-glucuronidase reaction product export Nisoldipine (M5), periplasmatic, no gene assigned.
- Nisoldipine (M5) [extracellular space] ⇌ Nisoldipine (M5) [periplasm]. Nisoldipine (M5) diffusion extracellular to periplasm, no gene assigned.
- Norverapamil Glucuronide [extracellular space] ⇌ Norverapamil Glucuronide [periplasm]. Norverapamil Glucuronide diffusion extracellular to periplasm, no gene assigned.
- H+ [periplasm] + Norverapamil Glucuronide [periplasm] → H+ [cytosol] + Norverapamil Glucuronide [cytosol]. Glucuronate transport in via proton symport Norverapamil Glucuronide, periplasmatic, no gene assigned.
- Norverapamil [extracellular space] ⇌ Norverapamil [periplasm]. Norverapamil diffusion extracellular to periplasm, no gene assigned.
- Nitrazepam, Benzalin, Neozepam [extracellular space] ⇌ Nitrazepam, Benzalin, Neozepam [periplasm]. Nitrazepam, Benzalin, Neozepam diffusion extracellular to periplasm, no gene assigned.
- N-Hydroxylated Phenacetin Glucuronide [extracellular space] ⇌ N-Hydroxylated Phenacetin Glucuronide [periplasm]. N-Hydroxylated Phenacetin Glucuronide diffusion extracellular to periplasm, no gene assigned.
- N-Hydroxylated Phenacetin Glucuronide [periplasm] + H+ [periplasm] → N-Hydroxylated Phenacetin Glucuronide [cytosol] + H+ [cytosol]. Glucuronate transport in via proton symport N-Hydroxylated Phenacetin Glucuronide, periplasmatic, no gene assigned.
- N-Hydroxylated Phenacetin [cytosol] → N-Hydroxylated Phenacetin [periplasm]. beta-glucuronidase reaction product export N-Hydroxylated Phenacetin, periplasmatic, no gene assigned.
- N-Hydroxylated Phenacetin [extracellular space] ⇌ N-Hydroxylated Phenacetin [periplasm]. N-Hydroxylated Phenacetin diffusion extracellular to periplasm, no gene assigned.
- O2 [extracellular space] ⇌ O2 [periplasm]. O2 diffusion extracellular to periplasm, no gene assigned.
- O2 [periplasm] ⇌ O2 [cytosol]. O2 Transport (Diffusion), periplasmatic, no gene assigned.
- octadecanoate (n-C18:0) [extracellular space] ⇌ octadecanoate (n-C18:0) [periplasm]. octadecanoate (n-C18:0) diffusion extracellular to periplasm, no gene assigned.
- H+ [periplasm] + octadecanoate (n-C18:0) [periplasm] → H+ [cytosol] + octadecanoate (n-C18:0) [cytosol]. Octadecanoate transport via proton symport, periplasmatic, no gene assigned.
- O-Desmethylepigalantamine Glucuronide [extracellular space] ⇌ O-Desmethylepigalantamine Glucuronide [periplasm]. O-Desmethylepigalantamine Glucuronide diffusion extracellular to periplasm, no gene assigned.
- H+ [periplasm] + O-Desmethylepigalantamine Glucuronide [periplasm] → H+ [cytosol] + O-Desmethylepigalantamine Glucuronide [cytosol]. Glucuronate transport in via proton symport O-Desmethylepigalantamine Glucuronide, periplasmatic, no gene assigned.
- O-Desmethylepigalantamine [cytosol] → O-Desmethylepigalantamine [periplasm]. beta-glucuronidase reaction product export O-Desmethylepigalantamine, periplasmatic, no gene assigned.
- O-Desmethylepigalantamine [extracellular space] ⇌ O-Desmethylepigalantamine [periplasm]. O-Desmethylepigalantamine diffusion extracellular to periplasm, no gene assigned.
- O-Desmethylgalantamine Glucuronide [extracellular space] ⇌ O-Desmethylgalantamine Glucuronide [periplasm]. O-Desmethylgalantamine Glucuronide diffusion extracellular to periplasm, no gene assigned.
- H+ [periplasm] + O-Desmethylgalantamine Glucuronide [periplasm] → H+ [cytosol] + O-Desmethylgalantamine Glucuronide [cytosol]. Glucuronate transport in via proton symport O-Desmethylgalantamine Glucuronide, periplasmatic, no gene assigned.
- O-Desmethylgalantamine [cytosol] → O-Desmethylgalantamine [periplasm]. beta-glucuronidase reaction product export O-Desmethylgalantamine, periplasmatic, no gene assigned.
- O-Desmethylgalantamine [extracellular space] ⇌ O-Desmethylgalantamine [periplasm]. O-Desmethylgalantamine diffusion extracellular to periplasm, no gene assigned.
- Etravarine Monohydroxylated Glucuronide (M7) [extracellular space] ⇌ Etravarine Monohydroxylated Glucuronide (M7) [periplasm]. Etravarine Monohydroxylated Glucuronide (M7) diffusion extracellular to periplasm, no gene assigned.
- H+ [periplasm] + Etravarine Monohydroxylated Glucuronide (M7) [periplasm] → H+ [cytosol] + Etravarine Monohydroxylated Glucuronide (M7) [cytosol]. Glucuronate transport in via proton symport Etravarine Monohydroxylated Glucuronide (M7), periplasmatic, no gene assigned.
- Etravarine Monohydroxylated (M1, M2, M3) [cytosol] → Etravarine Monohydroxylated (M1, M2, M3) [periplasm]. beta-glucuronidase reaction product export Etravarine Monohydroxylated (M1  M2  M3), periplasmatic, no gene assigned.
- Etravarine Monohydroxylated (M1, M2, M3) [extracellular space] ⇌ Etravarine Monohydroxylated (M1, M2, M3) [periplasm]. Etravarine Monohydroxylated (M1, M2, M3) diffusion extracellular to periplasm, no gene assigned.
- Phenobarbital O-Glucuronide [extracellular space] ⇌ Phenobarbital O-Glucuronide [periplasm]. Phenobarbital O-Glucuronide diffusion extracellular to periplasm, no gene assigned.
- H+ [periplasm] + Phenobarbital O-Glucuronide [periplasm] → H+ [cytosol] + Phenobarbital O-Glucuronide [cytosol]. Glucuronate transport in via proton symport Phenobarbital O-Glucuronide, periplasmatic, no gene assigned.
- P-Hydroxyphenobarbital [cytosol] → P-Hydroxyphenobarbital [periplasm]. beta-glucuronidase reaction product export P-Hydroxyphenobarbital, periplasmatic, no gene assigned.
- P-Hydroxyphenobarbital [extracellular space] ⇌ P-Hydroxyphenobarbital [periplasm]. P-Hydroxyphenobarbital diffusion extracellular to periplasm, no gene assigned.
- Lead [extracellular space] ⇌ Lead [periplasm]. Lead diffusion extracellular to periplasm, no gene assigned.
- ATP [cytosol] + H2O [cytosol] + Lead [cytosol] → ADP [cytosol] + H+ [cytosol] + Lead [periplasm] + phosphate [cytosol]. Lead (Pb+2) ABC transporter, periplasmatic, no gene assigned.
- p-Cresol [extracellular space] ⇌ p-Cresol [periplasm]. p-Cresol diffusion extracellular to periplasm, no gene assigned.
- H+ [periplasm] + p-Cresol [periplasm] ⇌ H+ [cytosol] + p-Cresol [cytosol]. p-cresol transport via proton symport, periplasmatic, no gene assigned.
- L-phenylalanine [extracellular space] ⇌ L-phenylalanine [periplasm]. L-phenylalanine diffusion extracellular to periplasm, no gene assigned.
- H+ [periplasm] + L-phenylalanine [periplasm] → H+ [cytosol] + L-phenylalanine [cytosol]. L-phenylalanine transport via proton symport, periplasmatic, no gene assigned.
- L-phenylalanine [periplasm] ⇌ L-phenylalanine [cytosol]. Transport of L-Phenylalanine  via Diffusion, periplasmatic, no gene assigned.
- 3-(3-Hydroxyphenyl)Propionate Glucuronide [extracellular space] ⇌ 3-(3-Hydroxyphenyl)Propionate Glucuronide [periplasm]. 3-(3-Hydroxyphenyl)Propionate Glucuronide diffusion extracellular to periplasm, no gene assigned.
- H+ [periplasm] + 3-(3-Hydroxyphenyl)Propionate Glucuronide [periplasm] → H+ [cytosol] + 3-(3-Hydroxyphenyl)Propionate Glucuronide [cytosol]. Glucuronate transport in via proton symport 3-(3-Hydroxyphenyl)Propionate Glucuronide, periplasmatic, no gene assigned.
- p-hydroxyphenylpropionic acid [cytosol] → p-hydroxyphenylpropionic acid [periplasm]. beta-glucuronidase reaction product export 3-(3-hydroxyphenyl)propionate, periplasmatic, no gene assigned.
- p-hydroxyphenylpropionic acid [extracellular space] ⇌ p-hydroxyphenylpropionic acid [periplasm]. p-hydroxyphenylpropionic acid diffusion extracellular to periplasm, no gene assigned.
- Phenacetin Glucuronide [extracellular space] ⇌ Phenacetin Glucuronide [periplasm]. Phenacetin Glucuronide diffusion extracellular to periplasm, no gene assigned.
- H+ [periplasm] + Phenacetin Glucuronide [periplasm] → H+ [cytosol] + Phenacetin Glucuronide [cytosol]. Glucuronate transport in via proton symport Phenacetin Glucuronide, periplasmatic, no gene assigned.
- Pimelate [extracellular space] ⇌ Pimelate [periplasm]. Pimelate diffusion extracellular to periplasm, no gene assigned.
- Pimelate [periplasm] ⇌ Pimelate [cytosol]. pimelate transport via diffusion, reversible, periplasmatic, no gene assigned.
- ATP [cytosol] + H2O [cytosol] + phosphate [periplasm] → ADP [cytosol] + H+ [cytosol] + 2 phosphate [cytosol]. phosphate transport via ABC system, periplasmatic, no gene assigned.
- H+ [periplasm] + phosphate [periplasm] → H+ [cytosol] + phosphate [cytosol]. PIt6b irreversible, periplasmatic, no gene assigned.
- 3 Sodium [periplasm] + phosphate [periplasm] → 3 Sodium [cytosol] + phosphate [cytosol]. PIt7ir, periplasmatic, no gene assigned.
- phosphate [extracellular space] ⇌ phosphate [periplasm]. hydrogenphosphate diffusion extracellular to periplasm, no gene assigned.
- (R)-Pantothenate [extracellular space] ⇌ (R)-Pantothenate [periplasm]. (R)-Pantothenate diffusion extracellular to periplasm, no gene assigned.
- Sodium [periplasm] + (R)-Pantothenate [periplasm] → Sodium [cytosol] + (R)-Pantothenate [cytosol]. Pantothenate sodium symporter, periplasmatic, no gene assigned.
- Propionate [extracellular space] ⇌ Propionate [periplasm]. propionate diffusion extracellular to periplasm, no gene assigned.
- H+ [periplasm] + Propionate [periplasm] → H+ [cytosol] + Propionate [cytosol]. propionate transport in via proton symport irreversible, periplasmatic, no gene assigned.
- H+ [cytosol] + Propionate [cytosol] ⇌ H+ [periplasm] + Propionate [periplasm]. Propionate transport via proton symport reversible, periplasmatic, no gene assigned.
- Diphosphate [cytosol] → Diphosphate [periplasm]. Diphosphate exporter, periplasmatic, no gene assigned.
- Diphosphate [extracellular space] ⇌ Diphosphate [periplasm]. Diphosphate diffusion extracellular to periplasm, no gene assigned.
- Phenylpropanoate [extracellular space] ⇌ Phenylpropanoate [periplasm]. Phenylpropanoate diffusion extracellular to periplasm, no gene assigned.
- Probenecid Acyl Beta-D-Glucuronide [extracellular space] ⇌ Probenecid Acyl Beta-D-Glucuronide [periplasm]. Probenecid Acyl Beta-D-Glucuronide diffusion extracellular to periplasm, no gene assigned.
- H+ [periplasm] + Probenecid Acyl Beta-D-Glucuronide [periplasm] → H+ [cytosol] + Probenecid Acyl Beta-D-Glucuronide [cytosol]. Glucuronate transport in via proton symport Probenecid Acyl Beta-D-Glucuronide, periplasmatic, no gene assigned.
- Probenecid [cytosol] → Probenecid [periplasm]. beta-glucuronidase reaction product export Probenecid, periplasmatic, no gene assigned.
- Probenecid [extracellular space] ⇌ Probenecid [periplasm]. Probenecid diffusion extracellular to periplasm, no gene assigned.
- Prontosil Glucuronide [extracellular space] ⇌ Prontosil Glucuronide [periplasm]. Prontosil Glucuronide diffusion extracellular to periplasm, no gene assigned.
- H+ [periplasm] + Prontosil Glucuronide [periplasm] → H+ [cytosol] + Prontosil Glucuronide [cytosol]. Glucuronate transport in via proton symport Prontosil Glucuronide, periplasmatic, no gene assigned.
- Prontosil [cytosol] → Prontosil [periplasm]. beta-glucuronidase reaction product export Prontosil, periplasmatic, no gene assigned.
- Prontosil [extracellular space] ⇌ Prontosil [periplasm]. Prontosil diffusion extracellular to periplasm, no gene assigned.
- Propranolol Glucuronide [extracellular space] ⇌ Propranolol Glucuronide [periplasm]. Propranolol Glucuronide diffusion extracellular to periplasm, no gene assigned.
- H+ [periplasm] + Propranolol Glucuronide [periplasm] → H+ [cytosol] + Propranolol Glucuronide [cytosol]. Glucuronate transport in via proton symport Propranolol Glucuronide, periplasmatic, no gene assigned.
- Propranolol [cytosol] → Propranolol [periplasm]. beta-glucuronidase reaction product export Propranolol, periplasmatic, no gene assigned.
- Propranolol [extracellular space] ⇌ Propranolol [periplasm]. Propranolol diffusion extracellular to periplasm, no gene assigned.
- L-proline [extracellular space] ⇌ L-proline [periplasm]. L-proline diffusion extracellular to periplasm, no gene assigned.
- ATP [cytosol] + H2O [cytosol] + L-proline [periplasm] → ADP [cytosol] + H+ [cytosol] + phosphate [cytosol] + L-proline [cytosol]. L-proline transport via ABC system, periplasmatic, no gene assigned.
- H+ [periplasm] + L-proline [periplasm] ⇌ H+ [cytosol] + L-proline [cytosol]. L-Proline Reversible Transport via Proton Symport, periplasmatic, no gene assigned.
- L-proline [cytosol] → L-proline [periplasm]. L-proline export via diffusion, periplasmatic, no gene assigned.
- Sodium [periplasm] + L-proline [periplasm] → Sodium [cytosol] + L-proline [cytosol]. Na+/Proline-L Symporter, periplasmatic, no gene assigned.
- Paroxetine Mii Glucuronide [extracellular space] ⇌ Paroxetine Mii Glucuronide [periplasm]. Paroxetine Mii Glucuronide diffusion extracellular to periplasm, no gene assigned.
- H+ [periplasm] + Paroxetine Mii Glucuronide [periplasm] → H+ [cytosol] + Paroxetine Mii Glucuronide [cytosol]. Glucuronate transport in via proton symport Paroxetine Mii Glucuronide, periplasmatic, no gene assigned.
- Paroxetine Mii [cytosol] → Paroxetine Mii [periplasm]. beta-glucuronidase reaction product export Paroxetine Mii, periplasmatic, no gene assigned.
- Paroxetine Mii [extracellular space] ⇌ Paroxetine Mii [periplasm]. Paroxetine Mii diffusion extracellular to periplasm, no gene assigned.
- Paroxetine Mi Glucuronide [extracellular space] ⇌ Paroxetine Mi Glucuronide [periplasm]. Paroxetine Mi Glucuronide diffusion extracellular to periplasm, no gene assigned.
- H+ [periplasm] + Paroxetine Mi Glucuronide [periplasm] → H+ [cytosol] + Paroxetine Mi Glucuronide [cytosol]. Glucuronate transport in via proton symport Paroxetine Mi Glucuronide, periplasmatic, no gene assigned.
- Paroxetine Mi [cytosol] → Paroxetine Mi [periplasm]. beta-glucuronidase reaction product export Paroxetine Mi, periplasmatic, no gene assigned.
- Paroxetine Mi [extracellular space] ⇌ Paroxetine Mi [periplasm]. Paroxetine Mi diffusion extracellular to periplasm, no gene assigned.
- Putrescine [extracellular space] ⇌ Putrescine [periplasm]. Putrescine diffusion extracellular to periplasm, no gene assigned.
- ATP [cytosol] + H2O [cytosol] + Putrescine [periplasm] → ADP [cytosol] + H+ [cytosol] + phosphate [cytosol] + Putrescine [cytosol]. Putrescine-ABC transport, periplasmatic (EC 3.6.3.31), no gene assigned.
- H+ [periplasm] + Putrescine [periplasm] → H+ [cytosol] + Putrescine [cytosol]. putrescine transport in via proton symport, periplasmatic, no gene assigned.
- pitavastatin-glucuronide [extracellular space] ⇌ pitavastatin-glucuronide [periplasm]. pitavastatin-glucuronide diffusion extracellular to periplasm, no gene assigned.
- H+ [periplasm] + pitavastatin-glucuronide [periplasm] → H+ [cytosol] + pitavastatin-glucuronide [cytosol]. Glucuronate transport in via proton symport pitavastatin-glucuronide, periplasmatic, no gene assigned.
- pitavastatin [cytosol] → pitavastatin [periplasm]. beta-glucuronidase reaction product export pitavastatin, periplasmatic, no gene assigned.
- pitavastatin [extracellular space] ⇌ pitavastatin [periplasm]. pitavastatin diffusion extracellular to periplasm, no gene assigned.
- pravastatin glucuronide [extracellular space] ⇌ pravastatin glucuronide [periplasm]. pravastatin glucuronide diffusion extracellular to periplasm, no gene assigned.
- H+ [periplasm] + pravastatin glucuronide [periplasm] → H+ [cytosol] + pravastatin glucuronide [cytosol]. Glucuronate transport in via proton symport pravastatin glucuronide, periplasmatic, no gene assigned.
- pravastatin [cytosol] → pravastatin [periplasm]. beta-glucuronidase reaction product export pravastatin, periplasmatic, no gene assigned.
- pravastatin [extracellular space] ⇌ pravastatin [periplasm]. pravastatin diffusion extracellular to periplasm, no gene assigned.
- Pyridoxamine [extracellular space] ⇌ Pyridoxamine [periplasm]. Pyridoxamine diffusion extracellular to periplasm, no gene assigned.
- Pyridoxamine [periplasm] ⇌ Pyridoxamine [cytosol]. Transport of Pyridoxamine via Diffusion, periplasmatic, no gene assigned.
- Pyridoxine [extracellular space] ⇌ Pyridoxine [periplasm]. Pyridoxine diffusion extracellular to periplasm, no gene assigned.
- Pyridoxine [periplasm] ⇌ Pyridoxine [cytosol]. Transport of Pyridoxine via Diffusion, periplasmatic, no gene assigned.
- Pyridoxal [extracellular space] ⇌ Pyridoxal [periplasm]. Pyridoxal diffusion extracellular to periplasm, no gene assigned.
- Pyridoxal [periplasm] ⇌ Pyridoxal [cytosol]. Transport of Pyridoxal , periplasmatic, no gene assigned.
- Lactam N-Glucuronide Of R406 [extracellular space] ⇌ Lactam N-Glucuronide Of R406 [periplasm]. Lactam N-Glucuronide Of R406 diffusion extracellular to periplasm, no gene assigned.
- H+ [periplasm] + Lactam N-Glucuronide Of R406 [periplasm] → H+ [cytosol] + Lactam N-Glucuronide Of R406 [cytosol]. Glucuronate transport in via proton symport Lactam N-Glucuronide Of R406, periplasmatic, no gene assigned.
- R406 [cytosol] → R406 [periplasm]. beta-glucuronidase reaction product export R406, periplasmatic, no gene assigned.
- R406 [extracellular space] ⇌ R406 [periplasm]. R406 diffusion extracellular to periplasm, no gene assigned.
- Glucuronide R529 [extracellular space] ⇌ Glucuronide R529 [periplasm]. Glucuronide R529 diffusion extracellular to periplasm, no gene assigned.
- H+ [periplasm] + Glucuronide R529 [periplasm] → H+ [cytosol] + Glucuronide R529 [cytosol]. Glucuronate transport in via proton symport Glucuronide R529, periplasmatic, no gene assigned.
- R529 [cytosol] → R529 [periplasm]. beta-glucuronidase reaction product export R529, periplasmatic, no gene assigned.
- R529 [extracellular space] ⇌ R529 [periplasm]. R529 diffusion extracellular to periplasm, no gene assigned.
- R788 (Fostamatinib) [extracellular space] ⇌ R788 (Fostamatinib) [periplasm]. R788 (Fostamatinib) diffusion extracellular to periplasm, no gene assigned.
- regorafenib-N-ß-glucuronide [extracellular space] ⇌ regorafenib-N-ß-glucuronide [periplasm]. regorafenib-N-?î?Ö-glucuronide diffusion extracellular to periplasm, no gene assigned.
- H+ [periplasm] + regorafenib-N-ß-glucuronide [periplasm] → H+ [cytosol] + regorafenib-N-ß-glucuronide [cytosol]. Glucuronate transport in via proton symport regorafenib-glucuronide, periplasmatic, no gene assigned.
- Regorafenib [cytosol] → Regorafenib [periplasm]. beta-glucuronidase reaction product export regorafenib, periplasmatic, no gene assigned.
- Regorafenib [extracellular space] ⇌ Regorafenib [periplasm]. Regorafenib diffusion extracellular to periplasm, no gene assigned.
- Repaglinide Acyl-Beta-D-Glucuronide [extracellular space] ⇌ Repaglinide Acyl-Beta-D-Glucuronide [periplasm]. Repaglinide Acyl-Beta-D-Glucuronide diffusion extracellular to periplasm, no gene assigned.
- H+ [periplasm] + Repaglinide Acyl-Beta-D-Glucuronide [periplasm] → H+ [cytosol] + Repaglinide Acyl-Beta-D-Glucuronide [cytosol]. Glucuronate transport in via proton symport Repaglinide Acyl-Beta-D-Glucuronide, periplasmatic, no gene assigned.
- Repaglinide [cytosol] → Repaglinide [periplasm]. beta-glucuronidase reaction product export Repaglinide, periplasmatic, no gene assigned.
- Repaglinide [extracellular space] ⇌ Repaglinide [periplasm]. Repaglinide diffusion extracellular to periplasm, no gene assigned.
- D-ribose [extracellular space] ⇌ D-ribose [periplasm]. D-ribose diffusion extracellular to periplasm, no gene assigned.
- ATP [cytosol] + H2O [cytosol] + D-ribose [periplasm] → ADP [cytosol] + H+ [cytosol] + phosphate [cytosol] + D-ribose [cytosol]. D-ribose transport via ABC system, periplasmatic (EC 3.6.3.17), no gene assigned.
- ATP [cytosol] + H2O [cytosol] + D-ribose [cytosol] → ADP [cytosol] + H+ [cytosol] + phosphate [cytosol] + D-ribose [periplasm]. D-ribose transport out via ABC system, periplasmatic, no gene assigned.
- L-Rhamnose [extracellular space] ⇌ L-Rhamnose [periplasm]. L-Rhamnose diffusion extracellular to periplasm, no gene assigned.
- H+ [periplasm] + L-Rhamnose [periplasm] ⇌ H+ [cytosol] + L-Rhamnose [cytosol]. L-rhamnose transport via proton symport, periplasmatic, no gene assigned.
- SKF 104557 Carbamyl Glucuronide [extracellular space] ⇌ SKF 104557 Carbamyl Glucuronide [periplasm]. SKF 104557 Carbamyl Glucuronide diffusion extracellular to periplasm, no gene assigned.
- H+ [periplasm] + SKF 104557 Carbamyl Glucuronide [periplasm] → H+ [cytosol] + SKF 104557 Carbamyl Glucuronide [cytosol]. Glucuronate transport in via proton symport SKF 104557 Carbamyl Glucuronide, periplasmatic, no gene assigned.
- SKF 104557 (N-Despropyl Ropinirole) [cytosol] → SKF 104557 (N-Despropyl Ropinirole) [periplasm]. beta-glucuronidase reaction product export SKF 104557  (N-Despropyl Ropinirole), periplasmatic, no gene assigned.
- SKF 104557 (N-Despropyl Ropinirole) [extracellular space] ⇌ SKF 104557 (N-Despropyl Ropinirole) [periplasm]. SKF 104557  (N-Despropyl Ropinirole) diffusion extracellular to periplasm, no gene assigned.
- SKF 96990 Glucuronide [extracellular space] ⇌ SKF 96990 Glucuronide [periplasm]. SKF 96990 Glucuronide diffusion extracellular to periplasm, no gene assigned.
- H+ [periplasm] + SKF 96990 Glucuronide [periplasm] → H+ [cytosol] + SKF 96990 Glucuronide [cytosol]. Glucuronate transport in via proton symport SKF 96990 Glucuronide, periplasmatic, no gene assigned.
- SKF 96990 [cytosol] → SKF 96990 [periplasm]. beta-glucuronidase reaction product export SKF 96990, periplasmatic, no gene assigned.
- SKF 96990 [extracellular space] ⇌ SKF 96990 [periplasm]. SKF 96990 diffusion extracellular to periplasm, no gene assigned.
- SKF 89124 Glucuronide [extracellular space] ⇌ SKF 89124 Glucuronide [periplasm]. SKF 89124 Glucuronide diffusion extracellular to periplasm, no gene assigned.
- H+ [periplasm] + SKF 89124 Glucuronide [periplasm] → H+ [cytosol] + SKF 89124 Glucuronide [cytosol]. Glucuronate transport in via proton symport SKF 89124 Glucuronide, periplasmatic, no gene assigned.
- Hydroxy Ropinirole [cytosol] → Hydroxy Ropinirole [periplasm]. beta-glucuronidase reaction product export Hydroxy Ropinirole, periplasmatic, no gene assigned.
- Hydroxy Ropinirole [extracellular space] ⇌ Hydroxy Ropinirole [periplasm]. Hydroxy Ropinirole diffusion extracellular to periplasm, no gene assigned.
- rosuvastatin-glucuronide [extracellular space] ⇌ rosuvastatin-glucuronide [periplasm]. rosuvastatin-glucuronide diffusion extracellular to periplasm, no gene assigned.
- H+ [periplasm] + rosuvastatin-glucuronide [periplasm] → H+ [cytosol] + rosuvastatin-glucuronide [cytosol]. Glucuronate transport in via proton symport rosuvastatin-glucuronide, periplasmatic, no gene assigned.
- rosuvastatin [cytosol] → rosuvastatin [periplasm]. beta-glucuronidase reaction product export rosuvastatin, periplasmatic, no gene assigned.
- rosuvastatin [extracellular space] ⇌ rosuvastatin [periplasm]. rosuvastatin diffusion extracellular to periplasm, no gene assigned.
- R-6-Hydroxywarfarin Glucuronate [extracellular space] ⇌ R-6-Hydroxywarfarin Glucuronate [periplasm]. R-6-Hydroxywarfarin Glucuronate diffusion extracellular to periplasm, no gene assigned.
- R-6-Hydroxywarfarin Glucuronate [periplasm] + H+ [periplasm] → R-6-Hydroxywarfarin Glucuronate [cytosol] + H+ [cytosol]. Glucuronate transport in via proton symport R-6-Hydroxywarfarin Glucuronate, periplasmatic, no gene assigned.
- R-6-Hydroxywarfarin [cytosol] → R-6-Hydroxywarfarin [periplasm]. beta-glucuronidase reaction product export R-6-Hydroxywarfarin, periplasmatic, no gene assigned.
- R-6-Hydroxywarfarin [extracellular space] ⇌ R-6-Hydroxywarfarin [periplasm]. R-6-Hydroxywarfarin diffusion extracellular to periplasm, no gene assigned.
- R-7-Hydroxy Warfarin Glucuronate [extracellular space] ⇌ R-7-Hydroxy Warfarin Glucuronate [periplasm]. R-7-Hydroxy Warfarin Glucuronate diffusion extracellular to periplasm, no gene assigned.
- R-7-Hydroxy Warfarin Glucuronate [periplasm] + H+ [periplasm] → R-7-Hydroxy Warfarin Glucuronate [cytosol] + H+ [cytosol]. Glucuronate transport in via proton symport R-7-Hydroxy Warfarin Glucuronate, periplasmatic, no gene assigned.
- R-7-Hydroxywarfarin [cytosol] → R-7-Hydroxywarfarin [periplasm]. beta-glucuronidase reaction product export R-7-Hydroxywarfarin, periplasmatic, no gene assigned.
- R-7-Hydroxywarfarin [extracellular space] ⇌ R-7-Hydroxywarfarin [periplasm]. R-7-Hydroxywarfarin diffusion extracellular to periplasm, no gene assigned.
- R-8-Hydroxywarfarin Glucuronate [extracellular space] ⇌ R-8-Hydroxywarfarin Glucuronate [periplasm]. R-8-Hydroxywarfarin Glucuronate diffusion extracellular to periplasm, no gene assigned.
- R-8-Hydroxywarfarin Glucuronate [periplasm] + H+ [periplasm] → R-8-Hydroxywarfarin Glucuronate [cytosol] + H+ [cytosol]. Glucuronate transport in via proton symport R-8-Hydroxywarfarin Glucuronate, periplasmatic, no gene assigned.
- R-8-Hydroxywarfarin [cytosol] → R-8-Hydroxywarfarin [periplasm]. beta-glucuronidase reaction product export R-8-Hydroxywarfarin, periplasmatic, no gene assigned.
- R-8-Hydroxywarfarin [extracellular space] ⇌ R-8-Hydroxywarfarin [periplasm]. R-8-Hydroxywarfarin diffusion extracellular to periplasm, no gene assigned.
- Salicin [extracellular space] ⇌ Salicin [periplasm]. Salicin diffusion extracellular to periplasm, no gene assigned.
- Phosphoenolpyruvate [cytosol] + Salicin [periplasm] → Pyruvate [cytosol] + Salicin 6-phosphate [cytosol]. salicin transport via PEP:Pyr PTS, periplasmatic, no gene assigned.
- D-glucitol [extracellular space] ⇌ D-glucitol [periplasm]. D-glucitol diffusion extracellular to periplasm, no gene assigned.
- Phosphoenolpyruvate [cytosol] + D-glucitol [periplasm] → Pyruvate [cytosol] + D-Sorbitol 6-phosphate [cytosol]. D sorbitol transport via PEPPyr PTS, periplasmatic, no gene assigned.
- Sb-611855 (Intermediate Of M3) [cytosol] → Sb-611855 (Intermediate Of M3) [periplasm]. beta-glucuronidase reaction product export Sb-611855 (Intermediate Of M3), periplasmatic, no gene assigned.
- Sb-611855 (Intermediate Of M3) [extracellular space] ⇌ Sb-611855 (Intermediate Of M3) [periplasm]. Sb-611855 (Intermediate Of M3) diffusion extracellular to periplasm, no gene assigned.
- Sb_Y (Intermediate Of M4) [cytosol] → Sb_Y (Intermediate Of M4) [periplasm]. beta-glucuronidase reaction product export Sb_Y (Intermediate Of M4), periplasmatic, no gene assigned.
- Sb_Y (Intermediate Of M4) [extracellular space] ⇌ Sb_Y (Intermediate Of M4) [periplasm]. Sb_Y (Intermediate Of M4) diffusion extracellular to periplasm, no gene assigned.
- SCH 488128 [extracellular space] ⇌ SCH 488128 [periplasm]. SCH 488128 diffusion extracellular to periplasm, no gene assigned.
- H+ [periplasm] + SCH 488128 [periplasm] → H+ [cytosol] + SCH 488128 [cytosol]. Glucuronate transport in via proton symport SCH 488128, periplasmatic, no gene assigned.